Motor proteins - Aspergillus niger (black aspergilli)
KEGG pathway ang04814
Organism: Aspergillus niger (black aspergilli) (Eukaryotes > Fungi > Ascomycetes > Eurotiomycetes)
Derived from the reference map by orthology, which does not show that the pathway is active here.
Only part of this genome's gene assignments is listed here.
Class: Cellular Processes > Cell motility

Genes:
- An02g02370: uncharacterized protein [K04648]
- An01g05650: uncharacterized protein [K07374]
- An15g03190: uncharacterized protein [K07374]
- An08g03190: uncharacterized protein [K07375]
- An07g04780: uncharacterized protein [K10352]
- An15g00560: uncharacterized protein [K10355]
- An15g04490: uncharacterized protein [K10356]
- An17g02290: uncharacterized protein [K10357]
- An01g05290: uncharacterized protein [K10365]
- An08g06460: uncharacterized protein [K10389]
- An06g01130: uncharacterized protein [K10396; EC 5.6.1.3]
- An12g01500: uncharacterized protein [K10398]
- An02g01200: uncharacterized protein [K10405; EC 5.6.1.4]
- An18g02940: uncharacterized protein [K10413]
- An16g08540: uncharacterized protein [K10415]
- An07g05150: uncharacterized protein [K10416]
- An02g06380: uncharacterized protein [K10426]
- An13g00050: uncharacterized protein [K11498]
- An07g10050: uncharacterized protein [K16536]
- An01g09100: uncharacterized protein [K16575]
- An13g00760: uncharacterized protein [K17945]
